Polyketide sugar unit biosynthesis - Aliarcobacter butzleri RM4018
KEGG pathway abu00523
Organism: Aliarcobacter butzleri RM4018 (Prokaryotes > Bacteria > Campylobacterota > Aliarcobacter)
Derived from the reference map by orthology, which does not show that the pathway is active here.
Class: Metabolism > Metabolism of terpenoids and polyketides

dTDP-L-Rha biosynthesis, Glc-1P => dTDP-L-Rha (module M00793, partly present)
1. D-Glucose 1-phosphate => dTDP-glucose. dTTP + D-Glucose 1-phosphate <=> Diphosphate + dTDP-glucose (R02328, EC 2.7.7.24). Catalysed by glucose-1-phosphate thymidylyltransferase: Abu_1817.
2. dTDP-glucose => dTDP-4-oxo-6-deoxy-D-glucose. dTDP-glucose <=> dTDP-4-oxo-6-deoxy-D-glucose + H2O (R06513, EC 4.2.1.46). Catalysed by dTDP-glucose 4,6-dehydratase: Abu_1816.
3. dTDP-4-oxo-6-deoxy-D-glucose <=> dTDP-4-dehydro-beta-L-rhamnose (R06514, EC 5.1.3.13). Catalysed by dTDP-4-dehydrorhamnose 3,5-epimerase: Abu_0695.
4. dTDP-4-dehydro-beta-L-rhamnose => dTDP-L-rhamnose. Reaction R02777. No gene is listed for this step.

Compounds on the reference map, across all species
D-Glucose 1-phosphate; dTDP-4-dehydro-beta-L-rhamnose; dTDP-glucose; dTDP-6-deoxy-beta-L-talose; dTDP-L-rhamnose; dTDP-4-amino-4,6-dideoxy-D-glucose; dTDP-D-glucuronate; dTDP-3,4-dioxo-2,6-dideoxy-D-glucose; dTDP-D-fucose; dTDP-4-dimethylamino-4,6-dideoxy-5-C-methyl-D-allose; dTDP-4-oxo-5-C-methyl-L-rhamnose; dTDP-4-amino-4,6-dideoxy-5-C-methyl-D-allose; dTDP-4-oxo-6-deoxy-D-glucose; dTDP-3-oxo-6-deoxy-D-glucose; dTDP-3-oxo-4,6-dideoxy-D-glucose; dTDP-3-amino-3,4,6-trideoxy-D-glucose; dTDP-D-desosamine; dTDP-6-deoxy-D-allose; dTDP-3-methyl-4-oxo-2,6-dideoxy-L-allose; dTDP-L-mycarose; Maltol; dTDP-L-megosamine; dTDP-L-olivose; dTDP-L-oleandrose; dTDP-4-oxo-2,6-dideoxy-D-glucose; dTDP-3-amino-3,6-dideoxy-D-glucose; dTDP-4-oxo-6-deoxy-D-allose; dTDP-4-oxo-2,6-dideoxy-L-mannose; dTDP-4-oxo-2,6-dideoxy-D-allose; dTDP-D-mycaminose; dTDP-3-amino-2,3,6-trideoxy-4-keto-D-glucose; dTDP-5-dimethyl-L-lyxose; dTDP-3-oxo-2,6-dideoxy-D-glucose; dTDP-2,6-dideoxy-D-kanosamine; dTDP-D-angolosamine; dTDP-4-oxo-2,3,6-trideoxy-D-glucose; dTDP-4-amino-2,3,4,6-tetradeoxy-D-glucose; dTDP-D-forosamine; dTDP-3-methyl-4-oxo-2,6-dideoxy-D-glucose; dTDP-3-amino-3,6-dideoxy-alpha-D-galactopyranose; dTDP-3-dimethylamino-3,6-dideoxy-alpha-D-galactopyranose; dTDP-3-dehydro-6-deoxy-alpha-D-galactopyranose; dTDP-3-acetamido-3,6-dideoxy-alpha-D-galactopyranose; dTDP-alpha-D-fucofuranose; dTDP-3-O-methyl-4-oxo-2,6-dideoxy-L-mannose; dTDP-3-N,N-dimethylamino-2,3,6-trideoxy-4-keto-D-glucose; dTDP-3-N,N-dimethylamino-4-oxo-2,3,6-trideoxy-L-allose; dTDP-4-hydroxyamino-4,6-dideoxy-alpha-D-glucose; dTDP-4-deoxy-4-thio-alpha-D-digitoxose; dTDP-3-O-methyl-beta-L-rhamnose; dTDP-4-oxo-alpha-D-xylose; dTDP-4-oxo-2-deoxy-alpha-D-pentos-2-ene; dTDP-4-oxo-2-deoxy-beta-L-xylose; dTDP-4-amino-2,4-dideoxy-beta-L-xylose; dTDP-4-methylamino-2,4-dideoxy-beta-L-xylose; dTDP-4-ethylamino-3-O-methyl-2,4-dideoxy-L-threo-pentopyranose; dTDP-3-methyl-4-oxo-alpha-D-ribopyranose; dTDP-madurosamine

Related pathways
  Novobiocin biosynthesis; Amino sugar and nucleotide sugar metabolism; Streptomycin biosynthesis
